# DNA damage response > DNA damage sensing and signalling > DNA damage checkpoint activation > 9-1-1 complex recruiting factor (RAD17)

Organism: Durio zibethinus
Source: MapMan bin assignment (PLAZA 5.0)

Genes assigned to this bin (2):
- Duzib187G1447
- Duzib147G0829

Identifier: 14.1.3.3
Parent bin: DNA damage response > DNA damage sensing and signalling > DNA damage checkpoint activation
